AGORA2 Roseburia intestinalis ERR1022474: Vitamin B12 metabolism
Organism: Roseburia intestinalis ERR1022474
24 reactions and 12 genes.

reaction | equation | compartment | EC | gene rule | PMID
ADCYRS: adenosylcobyric acid synthase (glutamine-hydrolysing) | Adenosyl cobyrinate diamide + 4 ATP + 4 L-glutamine + 4 Water => adenosyl-cobyric acid + 4 ADP + 4 L-glutamate + 4 proton + 4 hydrogenphosphate | cytosol | 6.3.5.10 | ERR1022474.contigs.RAST.CDS.4152 | -
ADCPS1: adenosylcobinamide-phosphate synthase | adenosyl-cobyric acid + 1-Aminopropan-2-ol + ATP => Adenosyl cobinamide + ADP + proton + hydrogenphosphate | cytosol | 6.3.1.10 | ERR1022474.contigs.RAST.CDS.4146 | -
ADOCBIK: Adenosyl cobinamide kinase | Adenosyl cobinamide + ATP => Adenosyl cobinamide phosphate + ADP + proton | cytosol | 2.7.1.156 | ERR1022474.contigs.RAST.CDS.4150 | -
ACBIPGT: Adenosyl cobinamide phosphate guanyltransferase | Adenosyl cobinamide phosphate + GTP + proton => Adenosine-GDP-cobinamide + Diphosphate | cytosol | 2.7.1.156 | ERR1022474.contigs.RAST.CDS.4150 | -
ADOCBLS: Adenosylcobalamin 5-phosphate synthase | Adenosine-GDP-cobinamide + N1-(alpha-D-ribosyl)-5,6-dimethylbenzimidazole => Adenosylcobalamin + GMP + proton | cytosol | 3.1.3.73 | ERR1022474.contigs.RAST.CDS.4149 | -
ADOCBIK2: Adenosyl cobinamide kinase (GTP) | Adenosyl cobinamide + GTP => Adenosyl cobinamide phosphate + GDP + proton | cytosol | 2.7.1.156 | ERR1022474.contigs.RAST.CDS.4150 | -
CBIAT: Cobinamide adenyltransferase | ATP + Cobinamide + proton <=> Adenosyl cobinamide + triphosphate(5-) | cytosol | 2.5.1.17 | - | -
ADCPS2: adenosylcobinamide-phosphate synthase | adenosyl-cobyric acid + D-1-Aminopropan-2-ol O-phosphate + ATP => Adenosyl cobinamide phosphate + ADP + proton + hydrogenphosphate | cytosol | 6.3.1.10 | ERR1022474.contigs.RAST.CDS.4146 | -
CPC8MM: precorrin-8X methylmutase | cobalt-precorrin 8 <=> Cobyrinate | cytosol | 5.4.1.2 | ERR1022474.contigs.RAST.CDS.1457 | -
CPPPGO2: Oxygen Independent coproporphyrinogen-III oxidase | 2 S-Adenosyl-L-methionine + Coproporphyrinogen III => 2 Carbon dioxide + 2 5-Deoxyadenosine + 2 L-methionine + Protoporphyrinogen IX | cytosol | 1.3.99.22 | - | -
PPPGO3: protoporphyrinogen oxidase (anaerobic) | 3 Fumarate + Protoporphyrinogen IX => Protoporphyrin + 3 Succinate | cytosol | 1.3.3.4 | - | -
PC17M: precorrin-3B C17-methyltransferase | S-Adenosyl-L-methionine + Precorrin 3B => S-Adenosyl-L-homocysteine + 3 proton + Precorrin 4 | cytosol | 2.1.1.131 | ERR1022474.contigs.RAST.CDS.1453 | -
P1CM: S adenosyl L methionine precorrin 1 C methyltransferase | S-Adenosyl-L-methionine + Precorrin 1 <=> S-Adenosyl-L-homocysteine + dihydrosirohydrochlorin | cytosol | - | ERR1022474.contigs.RAST.CDS.1728 | -
UPP3MT3: S adenosyl L methionine uroporphyrinogen III C methyltransferase | S-Adenosyl-L-methionine + Uroporphyrinogen III <=> S-Adenosyl-L-homocysteine + proton + Precorrin 1 | cytosol | - | ERR1022474.contigs.RAST.CDS.1728 | -
PC20M: precorrin-2 C20-methyltransferase | S-Adenosyl-L-methionine + dihydrosirohydrochlorin => S-Adenosyl-L-homocysteine + proton + Precorrin 3 A | cytosol | 2.1.1.130 | ERR1022474.contigs.RAST.CDS.1450 | -
SHCHD2: sirohydrochlorin dehydrogenase (NAD) | dihydrosirohydrochlorin + Nicotinamide adenine dinucleotide => proton + Nicotinamide adenine dinucleotide - reduced + sirohydrochlorin | cytosol | 1.3.1.76, 2.1.1.107 | - | -
SHCHCC2: sirohydrochlorin cobaltochelatase, irreversible | Co2+ + sirohydrochlorin => cobalt-precorrin 2 + proton | cytosol | 4.99.1.3 | ERR1022474.contigs.RAST.CDS.2915 | -
CPC2MT: precorrin-2 C20-methyltransferase | S-Adenosyl-L-methionine + cobalt-precorrin 2 => S-Adenosyl-L-homocysteine + cobalt-precorrin 3 + proton | cytosol | 2.1.1.130 | ERR1022474.contigs.RAST.CDS.1450 | -
CPC3MT: precorrin-3B C17-methyltransferase | S-Adenosyl-L-methionine + cobalt-precorrin 3 => S-Adenosyl-L-homocysteine + cobalt-precorrin 4 | cytosol | 2.1.1.131 | ERR1022474.contigs.RAST.CDS.1453 | -
CPC4MT: precorrin-4 C11-methyltransferase | S-Adenosyl-L-methionine + cobalt-precorrin 4 => S-Adenosyl-L-homocysteine + cobalt-precorrin 5 + proton | cytosol | 2.1.1.133 | ERR1022474.contigs.RAST.CDS.1455 | -
SHCHF: sirohydrochlorin ferrochelatase | Fe2+ + sirohydrochlorin => 3 proton + Siroheme | cytosol | 2.1.1.107, 1.3.1.76, 4.99.1.4 | ERR1022474.contigs.RAST.CDS.1728 | -
PC11M: precorrin-4 C11-methyltransferase | S-Adenosyl-L-methionine + Precorrin 4 => S-Adenosyl-L-homocysteine + proton + Precorrin 5 | cytosol | 2.1.1.133 | ERR1022474.contigs.RAST.CDS.1455 | -
PC8XM: precorrin-8X methylmutase | proton + Precorrin 8 => Hydrogenobyrinate | cytosol | 5.4.1.2 | ERR1022474.contigs.RAST.CDS.1457 | -
RZ5PP: alpha-ribazole 5-phosphate phosphatase | N1-(5-Phospho-alpha-D-ribosyl)-5,6-dimethylbenzimidazole + Water => hydrogenphosphate + N1-(alpha-D-ribosyl)-5,6-dimethylbenzimidazole | cytosol | 3.1.3.- | ERR1022474.contigs.RAST.CDS.2765 or ERR1022474.contigs.RAST.CDS.3739 | -

Genes: ERR1022474.contigs.RAST.CDS.4150, ERR1022474.contigs.RAST.CDS.4146, ERR1022474.contigs.RAST.CDS.4152, ERR1022474.contigs.RAST.CDS.4149, ERR1022474.contigs.RAST.CDS.1450, ERR1022474.contigs.RAST.CDS.1453, ERR1022474.contigs.RAST.CDS.1455, ERR1022474.contigs.RAST.CDS.1457, ERR1022474.contigs.RAST.CDS.1728, ERR1022474.contigs.RAST.CDS.2765, ERR1022474.contigs.RAST.CDS.3739, ERR1022474.contigs.RAST.CDS.2915